Organism: Saccharum spontaneum
Source: MapMan bin assignment (PLAZA 5.0)

Genes assigned to this bin (7):
Sspon.03G0039720-1P, Sspon.03G0029220-1P, Sspon.03G0039720-1C, Sspon.03G0039720-2D, Sspon.03G0029220-1B, Sspon.03G0029220-2C, Sspon.03G0025900-1B

MapMan bin: Vesicle trafficking > post-Golgi trafficking > target membrane fusion > membrane fusion complexes > R-type SNARE longin components > YKT6-group component
Identifier: 22.3.5.1.5.2
Parent bin: Vesicle trafficking > post-Golgi trafficking > target membrane fusion > membrane fusion complexes > R-type SNARE longin components
